Arginine and proline metabolism in Sphingobium ummariense RL 3
Subsystem of EMBL GEMs Sphingobium ummariense RL 3, a genome-scale metabolic model of Sphingobium ummariense RL 3. It holds 32 reactions and 33 genes.
The model file names no subsystems; reactions are grouped by the subsystem or pathway that their identifiers have in BiGG, VMH, KEGG or MetaCyc, so a group may be only a fragment of its pathway.

reaction | equation | compartment | EC | gene rule | PMID
ACODA: Acetylornithine deacetylase | N2-Acetyl-L-ornithine + H2O → Acetate + Ornithine | cytosol | 3.5.1.16 | WP_021316274.1 or WP_021319809.1 or WP_031295476.1 | -
OCBT: Ornithine carbamoyltransferase | Carbamoyl phosphate + Ornithine ⇌ L-Citrulline + H+ + Phosphate | cytosol | 2.1.3.3 | WP_021316326.1 | -
ARGSS: Argininosuccinate synthase | L-Aspartate + ATP + L-Citrulline → AMP + N(omega)-(L-Arginino)succinate + H+ + Diphosphate | cytosol | 6.3.4.5 | WP_021318137.1 | -
ARGSL: Argininosuccinate lyase | N(omega)-(L-Arginino)succinate ⇌ L-Arginine + Fumarate | cytosol | 4.3.2.1 | WP_021319494.1 | -
AST: Arginine succinyltransferase | L-Arginine + Succinyl-CoA → CoA + H+ + N2-Succinyl-L-arginine | cytosol | 2.3.1.109 | WP_084491324.1 | -
SADH: Succinylarginine dihydrolase | 2 H+ + 2 H2O + N2-Succinyl-L-arginine → CO2 + 2 Ammonium + N2-Succinyl-L-ornithine | cytosol | 3.5.3.23 | WP_021316327.1 or WP_021319811.1 | -
SOTA: Succinylornithine transaminase | 2-Oxoglutarate + N2-Succinyl-L-ornithine → L-Glutamate + N2-Succinyl-L-glutamate 5-semialdehyde | cytosol | 2.6.1.81 | WP_021316327.1 or WP_021319811.1 | -
ACGS: N-acetylglutamate synthase | Acetyl-CoA + L-Glutamate → N-Acetyl-L-glutamate + CoA + H+ | cytosol | 2.3.1.1 | WP_021317830.1 | -
ACGK: Acetylglutamate kinase | N-Acetyl-L-glutamate + ATP → N-Acetyl-L-glutamyl 5-phosphate + ADP | cytosol | 2.7.2.8 | WP_021319466.1 | -
AGPR: N-acetyl-g-glutamyl-phosphate reductase | N-Acetyl-L-glutamate 5-semialdehyde + NADP+ + Phosphate ⇌ N-Acetyl-L-glutamyl 5-phosphate + H+ + NADPH | cytosol | 1.2.1.38 | WP_021317707.1 | -
ACOTA: Acetylornithine transaminase | N2-Acetyl-L-ornithine + 2-Oxoglutarate ⇌ N-Acetyl-L-glutamate 5-semialdehyde + L-Glutamate | cytosol | 2.6.1.11 | WP_021316327.1 | -
NACODA: N-acetylornithine deacetylase | N-Acetyl-L-glutamate 5-semialdehyde + H2O → Acetate + L-Glutamate 5-semialdehyde | cytosol | - | WP_021316274.1 or WP_021319809.1 or WP_031295476.1 | -
G5SADs: L-glutamate 5-semialdehyde dehydratase (spontaneous) | L-Glutamate 5-semialdehyde → 1-Pyrroline-5-carboxylate + H+ + H2O | cytosol | - | none (spontaneous) | -
P5CD: 1-pyrroline-5-carboxylate dehydrogenase | 1-Pyrroline-5-carboxylate + 2 H2O + NAD+ → L-Glutamate + H+ + NADH | cytosol | 1.5.1.12 | WP_021316891.1 or WP_021319010.1 | -
GLU5K: Glutamate 5-kinase | ATP + L-Glutamate → ADP + L-Glutamate 5-phosphate | cytosol | 2.7.2.11 | WP_021319537.1 | -
G5SD2: Glutamate 5 semialdehyde dehydrogenase | L-Glutamate 5-phosphate + H+ + NADH → L-Glutamate 5-semialdehyde + NAD+ + Phosphate | cytosol | 1.2.1.41 | - | -
P5CR: Pyrroline-5-carboxylate reductase | 1-Pyrroline-5-carboxylate + 2 H+ + NADPH → NADP+ + L-Proline | cytosol | 1.5.1.2 | WP_021318356.1 | -
PROD2: Proline dehydrogenase | FAD + L-Proline → 1-Pyrroline-5-carboxylate + FADH2 + H+ | cytosol | 1.5.99.8 | WP_021316891.1 or WP_021319010.1 | -
SGSAD: Succinylglutamic semialdehyde dehydrogenase | H2O + NAD+ + N2-Succinyl-L-glutamate 5-semialdehyde → 2 H+ + NADH + N2-Succinyl-L-glutamate | cytosol | 1.2.1.71 | WP_021317918.1 or WP_021317934.1 | -
SGDS: Succinylglutamate desuccinylase | H2O + N2-Succinyl-L-glutamate → L-Glutamate + Succinate | cytosol | 3.5.1.96 | - | -
ORNDC: Ornithine Decarboxylase | H+ + Ornithine → CO2 + Putrescine | cytosol | 4.1.1.17 | WP_021319673.1 | -
PTRCTA: Putrescine Transaminase | 2-Oxoglutarate + Putrescine → 4-Aminobutanal + L-Glutamate | cytosol | 2.6.1.82 | - | -
ABUTD: Aminobutyraldehyde dehydrogenase | 4-Aminobutanal + H2O + NAD+ → 4-Aminobutanoate + 2 H+ + NADH | cytosol | 1.2.1.3 | WP_021319408.1 | -
ABTA: 4-aminobutyrate transaminase | 4-Aminobutanoate + 2-Oxoglutarate → L-Glutamate + Succinic semialdehyde | cytosol | 2.6.1.19 | WP_021317885.1 | -
SSALx: Succinate-semialdehyde dehydrogenase (NAD) | H2O + NAD+ + Succinic semialdehyde → 2 H+ + NADH + Succinate | cytosol | 1.2.1.24 | WP_021318023.1 or WP_021319401.1 or WP_084491062.1 | -
SSALy: Succinate-semialdehyde dehydrogenase (NADP) | H2O + NADP+ + Succinic semialdehyde → 2 H+ + NADPH + Succinate | cytosol | 1.2.1.79 | WP_021316891.1 or WP_021318023.1 or WP_021319401.1 or WP_084491062.1 | -
SPMS: Spermidine synthase | S-Adenosylmethioninamine + Putrescine → 5-Methylthioadenosine + H+ + Spermidine | cytosol | 2.5.1.16 | WP_021320080.1 | -
MTAN: Methylthioadenosine nucleosidase | 5-Methylthioadenosine + H2O → 5-Methylthio-D-ribose + Adenine | cytosol | 3.2.2.9 | WP_021319439.1 or WP_021320158.1 | -
ORNTA: Ornithine transaminase | 2-Oxoglutarate + Ornithine → L-Glutamate + L-Glutamate 5-semialdehyde | cytosol | 2.6.1.13 | WP_021316327.1 | -
ADMDC: Adenosylmethionine decarboxylase | S-Adenosyl-L-methionine + H+ → S-Adenosylmethioninamine + CO2 | cytosol | 4.1.1.50 | WP_021320078.1 | -
AMPTASEPG: Aminopeptidase (pro-gly) | H2O + L-Prolinylglycine → Glycine + L-Proline | cytosol | - | WP_021317710.1 or WP_021319109.1 or WP_021319529.1 | -
CBPS: Carbamoyl-phosphate synthase (glutamine-hydrolysing) | 2 ATP + L-Glutamine + H2O + Bicarbonate → 2 ADP + Carbamoyl phosphate + L-Glutamate + 2 H+ + Phosphate | cytosol | 6.3.5.5 | WP_021319284.1 or WP_021319285.1 or (WP_021319284.1 and WP_021319285.1) | -